Organism: Naumannella cuiyingiana. Proteins placed by automatic annotation (unreviewed entries).

Sub-pathway: carbamoyl phosphate from L-arginine
Step 1 of 2: arginine deiminase (EC 3.5.3.6). Genes: arcA (GGQ54_001843, A0A7Z0IL68)
  L-arginine + H2O = L-citrulline + NH4(+) [RHEA:19597]

Pathway: L-arginine degradation via ADI pathway (amino-acid degradation) in Naumannella cuiyingiana.
